# Propanoate metabolism - Aerococcus sanguinicola
KEGG pathway asan00640
Organism: Aerococcus sanguinicola (Prokaryotes > Bacteria > Bacilli > Aerococcus)
The steps and any description are KEGG's general ones. This genome's genes are matched to them by orthology.
Class: Metabolism > Carbohydrate metabolism

[Reactions]
- Propanoyl phosphate <=> Propanoyl-CoA. Propanoyl-CoA + Orthophosphate <=> Propanoyl phosphate + CoA (R00921, EC 2.3.1.8). Catalysed by phosphate acetyltransferase: eutD (AWM72_07605).
- 2-Oxobutanoate <=> Propanoyl-CoA. 2-Oxobutanoate + CoA <=> Propanoyl-CoA + Formate (R06987, EC 2.3.1.54). Catalysed by formate C-acetyltransferase: AWM72_07825.
- Enzyme N6-(dihydrolipoyl)lysine => Enzyme N6-(lipoyl)lysine. Enzyme N6-(dihydrolipoyl)lysine + NAD+ <=> Enzyme N6-(lipoyl)lysine + NADH + H+ (R07618, EC 1.8.1.4). Catalysed by dihydrolipoyl dehydrogenase: AWM72_02105.
- Propanoate <=> Propanoyl phosphate. ATP + Propanoate <=> ADP + Propanoyl phosphate (R01353, EC 2.7.2.1). Catalysed by acetate kinase: AWM72_00810.
- Acetyl-CoA => Malonyl-CoA. ATP + Acetyl-CoA + HCO3- <=> ADP + Orthophosphate + Malonyl-CoA (R00742, EC 6.4.1.2). Catalysed by acetyl-CoA carboxylase, biotin carboxylase subunit: AWM72_08885; acetyl-CoA carboxylase carboxyl transferase subunit alpha: AWM72_08875; acetyl-CoA carboxylase carboxyl transferase subunit beta: AWM72_08880; acetyl-CoA carboxylase biotin carboxyl carrier protein: AWM72_08895.
- 2-Hydroxybutanoic acid <=> 2-Oxobutanoate. 2-Hydroxybutanoic acid + NAD+ <=> 2-Oxobutanoate + NADH + H+ (R01000, EC 1.1.1.27). Catalysed by L-lactate dehydrogenase: AWM72_04940, AWM72_03335.
- Glycerone phosphate => Methylglyoxal. Glycerone phosphate <=> Methylglyoxal + Orthophosphate (R01016, EC 4.2.3.3). Catalysed by methylglyoxal synthase: AWM72_07760.
- Hydroxyacetone => Propane-1,2-diol. Propane-1,2-diol + NAD+ <=> Hydroxyacetone + NADH + H+ (R10717, EC 1.1.1.6). Catalysed by glycerol dehydrogenase: AWM72_00185.
- (S)-Lactaldehyde <=> Methylglyoxal. (S)-Lactaldehyde + NAD+ <=> Methylglyoxal + NADH + H+ (R10715, EC 1.1.1.6). Catalysed by glycerol dehydrogenase: AWM72_00185.
